One subsystem of EMBL GEMs Salegentibacter flavus DSM 17794, a genome-scale metabolic model of Salegentibacter flavus DSM 17794: 6 reactions and 11 genes.
The model file names no subsystems; reactions are grouped by the subsystem or pathway that their identifiers have in BiGG, VMH, KEGG or MetaCyc, so a group may be only a fragment of its pathway.

1. Calcium transport via ABC system, EC 3.6.3.8
   ATP [cytosol] + H2O [cytosol] + Calcium [extracellular space] → ADP [cytosol] + Calcium [cytosol] + H+ [cytosol] + Phosphate [cytosol]
   Genes: WP_093405788.1 or WP_093410694.1

2. Glucose dehydrogenase (ubiquinone-8 as acceptor) (periplasm)
   Ubiquinone-8 [cytosol] + D-Glucose [periplasm] + H2O [periplasm] → Ubiquinol-8 [cytosol] + D-Gluconate [periplasm] + H+ [periplasm]
   Genes: WP_093410107.1

3. NADH dehydrogenase (menaquinone-8 & 0 protons)
   H+ + Menaquinone 8 + NADH → Menaquinol 8 + NAD+  (cytosol)
   Genes: WP_093410051.1

4. NADH dehydrogenase (ubiquinone-8 )
   H+ + NADH + Ubiquinone-8 → NAD+ + Ubiquinol-8  (cytosol)
   Genes: WP_093408927.1

5. NADPH Quinone Reductase (Menaquinone-8)
   H+ + Menaquinone 8 + NADPH → Menaquinol 8 + NADP+  (cytosol)
   Genes: WP_093410051.1

6. Thioredoxin reductase (NADPH), EC 1.8.1.9
   H+ + NADPH + Oxidized thioredoxin → NADP+ + Reduced thioredoxin  (cytosol)
   Genes: WP_093406585.1 or WP_093409040.1 or WP_093409264.1 or WP_093411483.1 or (WP_093408942.1 and WP_093411483.1) or (WP_093411190.1 and WP_093411483.1)

Subsystem: Oxidative Phosphorylation